Organism: Phycicoccus elongatus Lp2. Proteins placed by automatic annotation (unreviewed entries).

Sub-pathway: N-formimidoyl-L-glutamate from L-histidine
Step 1 of 3: histidine ammonia-lyase (EC 4.3.1.3). Genes: hutH (BN10_230032, N0E3X1)
  L-histidine = trans-urocanate + NH4(+) [RHEA:21232]
Step 2 of 3: urocanate hydratase (EC 4.2.1.49). Genes: hutU (BN10_230033, N0E1G2)
  4-imidazolone-5-propanoate = trans-urocanate + H2O [RHEA:13101]
Step 3 of 3: imidazolonepropionase (EC 3.5.2.7). Genes: hutI (BN10_230040, N0DYR0)
  4-imidazolone-5-propanoate + H2O = N-formimidoyl-L-glutamate [RHEA:23660]

Pathway: L-histidine degradation into L-glutamate (amino-acid degradation) in Phycicoccus elongatus Lp2.
